Organism: Leersia perrieri

Inferred computationally, by protein orthology, from the curated rice pathway; names of forms and residue numbers follow that pathway's proteins.

Steps:

Step 1: Lipid-A-disaccharide synthase
2,3-bis(3-hydroxymyristoyl)-beta-D-glucosaminyl 1-phosphate + UDP-2,3-bis(3-hydroxymyristoyl)glucosamine -> lipid A disaccharide + UDP
Compartment: cytosol
Catalysed by: LPERR01G26710, lipid-A-disaccharide synthase activity (EC 2.4.1.182)
Where:
  2,3-bis(3-hydroxymyristoyl)-beta-D-glucosaminyl 1-phosphate = lipid X
  UDP-2,3-bis(3-hydroxymyristoyl)glucosamine = UDP-2,3-bis(3-hydroxytetradecanoyl)-D-glucosamine
  lipid A disaccharide = 2,3,2',3'-tetrakis(3-hydroxytetradecanoyl)-alpha-D-glucosaminyl-1,6-beta-D-glucosamine 1-phosphate

Genes (1): LPERR01G26710

Pathway: Lipid-A-precursor biosynthesis
Plant Reactome R-LPE-1119323

Part of: Fatty acid and lipid metabolism